Gut microbiome atlas model msp_1092, a genome-scale metabolic model of unclassified Sutterellaceae (metagenomic species pangenome msp_1092): subsystems with one or two reactions
The model file names no subsystems; reactions are grouped by the subsystem or pathway that their identifiers have in BiGG, VMH, KEGG or MetaCyc, so a group may be only a fragment of its pathway.

(aminomethyl)phosphonate degradation
1. Pyrophosphate phosphohydrolase, EC 3.6.1.1
   H2O + PPi => 2 Phosphate + 2 H+  (cytosol)

Taurine and hypotaurine metabolism
1. Acetyl-CoA:orthophosphate acetyltransferase, EC 2.3.1.8
   Phosphate + Acetyl-CoA + H+ <=> CoA + Acetylphosphate  (cytosol)
2. (5-Glutamyl)-peptide:amino-acid 5-glutamyltransferase, EC 2.3.2.2
   H+ + Taurine + (5-L-Glutamyl)-peptide <=> 5-Glutamyl-taurine + Peptide  (cytosol)

superoxide radicals degradation
1. Superoxide:superoxide oxidoreductase, EC 1.15.1.1
   2 O2- => O2 + H2O2  (cytosol)

D-Alanine metabolism
1. L-Alanine racemase, EC 5.1.1.1
   L-Alanine <=> D-Alanine  (cytosol)
2. D-AlanineD-Alanine ligase (ADP-forming), EC 6.3.2.4
   ATP + 2 D-Alanine => ADP + Phosphate + H+ + Ala-Ala  (cytosol)

superpathway of chorismate metabolism
1. GTP 7,8-8,9-dihydrolase, EC 3.5.4.16
   H2O + GTP => Formate + H+ + 7,8-Dihydroneopterin 3'-triphosphate  (cytosol)

S-methyl-5-thio-alpha-D-ribose 1-phosphate degradation II
1. O-Acetyl-L-homoserine acetate-lyase (adding methanethiol), EC 2.5.1.49, 4.2.99.10
   MTTL + O-Acetyl-L-homoserine => Acetate + L-Methionine + H+  (cytosol)

Methane metabolism
1. D-Fructose-1,6-bisphosphate 1-phosphohydrolase, EC 3.1.3.11
   H2O + D-fructose-1,6-bisphosphate => Phosphate + H+ + D-fructose-6-phosphate  (cytosol)
2. D-Fructose-1,6-bisphosphate D-glyceraldehyde-3-phosphate-lyase, EC 4.1.2.13
   D-fructose-1,6-bisphosphate <=> Glycerone-phosphate + Glyceraldehyde3-phosphate  (cytosol)

choline-O-sulfate degradation
1. Choline sulfate sulfohydrolase, EC 3.1.6.6
   H2O + Choline sulfate => Sulfate + H+ + Choline  (cytosol)

Carbon fixation in photosynthetic organisms
1. D-Fructose 6-phosphate:D-glyceraldehyde-3-phosphate glycolaldehyde, EC 2.2.1.1
   D-fructose-6-phosphate + Glyceraldehyde3-phosphate <=> D-Xylulose5-phosphate + D-Erythrose4-phosphate  (cytosol)
2. Sedoheptulose 1,7-bisphosphate D-glyceraldehyde-3-phosphate-lyase, EC 4.1.2.13
   Sedoheptulose 1,7-bisphosphate <=> Glycerone-phosphate + D-Erythrose4-phosphate  (cytosol)

Citrate cycle (TCA cycle)
1. (S)-Malate hydro-lyase, EC 4.2.1.2
   L-Malate <=> H2O + Fumarate  (cytosol)
2. Succinate:ubiquinone oxidoreductase, EC 1.3.5.1
   Succinate + Q <=> Fumarate + QH2  (cytosol)

Tyrosine metabolism
1. 3-Fumarylpyruvate acylhydrolase, EC 3.7.1.5
   H2O + 3-Fumarylpyruvate => Pyruvate + H+ + Fumarate  (cytosol)

Inositol phosphate metabolism
1. myo-Inositol 1-phosphate phosphahydrolase, EC 3.1.3.25
   H2O + Inositol 1-phosphate => Phosphate + H+ + L-Inositol  (cytosol)
2. myo-Inositol 4-phosphate phosphahydrolase, EC 3.1.3.25
   H2O + Inositol 4-phosphate => Phosphate + H+ + L-Inositol  (cytosol)

Synthesis and degradation of ketone bodies
1. (S)-3-Hydroxy-3-methylglutaryl-CoA acetoacetate-lyase, EC 4.1.3.4
   HMG-CoA <=> Acetyl-CoA + Acetoacetate  (cytosol)

superpathway of (Kdo)2-lipid A biosynthesis
1. D-Arabinose-5-phosphate ketol-isomerase, EC 5.3.1.13
   D-Arabinose5-phosphate <=> D-Ribulose5-phosphate  (cytosol)

succinoglycan biosynthesis
1. UDP galactose:undecaprenyl-phosphate galactose phosphotransferase, EC 2.7.8.6
   UDP-galactose + Undecaprenylphosphate <=> UMP + alpha-D-Galactosyl-diphosphoundecaprenol  (cytosol)

Retinol metabolism
1. Retinol:NAD+ oxidoreductase, EC 1.1.1.105, 1.1.1.1
   NADH + H+ + Retinal => NAD + Retinol  (cytosol)
2. retinol: NADP+ oxidoreductase, EC 1.1.1.-, 1.1.1.300
   NADPH + H+ + Retinal => NADP + Retinol  (cytosol)

C5-Branched dibasic acid metabolism
1. cis-Aconitate carboxy-lyase, EC 4.1.1.6
   H+ + cis-Aconitate => CO2 + Itaconate  (cytosol)

L-lysine biosynthesis I
1. L-Aspartate-4-semialdehyde hydro-lyase (adding pyruvate and, EC 4.2.1.52
   Pyruvate + L-Aspartate4-semialdehyde => 2 H2O + H+ + Dihydrodipicolinate  (cytosol)

Ascorbate and aldarate metabolism
1. D-Glucuronolactone:NAD+ oxidoreductase, EC 1.2.1.3
   2 H2O + NAD + Glucurone => NADH + 3 H+ + D-Glucarate  (cytosol)

Sphingolipid metabolism
1. Sphinganine:NADP+ 3-oxidoreductase, EC 1.1.1.102
   NADPH + H+ + 3-Dehydrosphinganine => NADP + Sphinganine  (cytosol)
2. Acylneuraminyl hydrolase, EC 3.2.1.18
   H2O + GM4 => Neu5Ac + Cerebroside  (cytosol)

Fatty Acid Degradation
1. (S)-3-Hydroxybutanoyl-CoA hydro-lyase, EC 4.2.1.17
   (S)-3-Hydroxybutyryl-CoA <=> H2O + Crotonyl-CoA  (cytosol)
2. Rubredoxin:NAD+ oxidoreductase, EC 1.18.1.1, 1.18.1.4
   NAD + Reduced rubredoxin <=> NADH + H+ + Oxidized rubredoxin  (cytosol)

L-cysteine degradation III
1. 3-mercaptopyruvate:cyanide sulfurtransferase, EC 2.8.1.2
   HCN + Mercaptopyruvate <=> Pyruvate + H+ + Thiocyanate  (cytosol)

Lysine degradation
1. 4-Trimethylammoniobutanal:NAD+ 1-oxidoreductase, EC 1.2.1.3, 1.2.1.47
   H2O + NAD + 4-Trimethylammoniobutanal => NADH + 2 H+ + gamma-butyrobetaine  (cytosol)
2. 5,10-Methylenetetrahydrofolate:glycine hydroxymethyltransferase, EC 2.1.2.1, 4.1.2.-
   Glycine + 4-Trimethylammoniobutanal <=> 3-Hydroxy-N6,N6,N6-trimethyl-L-lysine  (cytosol)

Caprolactam degradation
1. epsilon-Caprolactone lactonohydrolase, EC 3.1.1.17
   H2O + 2-Oxepanone => H+ + 6-Hydroxyhexanoate  (cytosol)
2. N-cyclohexylformamide hydro-lyase, EC 4.2.1.103
   H+ + N-Cyclohexylformamide <=> H2O + Cyclohexyl isocyanide  (cytosol)

arachidonate metabolites biosynthesis
1. (5-Glutamyl)-peptide:amino-acid 5-glutamyltransferase, EC 2.3.2.2
   H2O + Leukotriene C4 <=> L-Glutamate + LTD4  (cytosol)

D-Arginine and D-ornithine metabolism
1. D-threo-2,4-diaminopentanoate:NADP+ oxidoreductase(phosphorylating), EC 1.2.1.12, 1.4.1.12
   H2O + NADP + 2,4-Diaminopentanoate <=> NADPH + NH3 + H+ + 2-Amino-4-oxopentanoate  (cytosol)

Styrene degradation
1. AMID5, EC 3.5.1.4
   H2O + Acrylamide => NH3 + Acrylate  (cytosol)

poly(ribitol phosphate) wall teichoic acid biosynthesis I (B. subtilis)
1. UDP-N-acetyl-D-mannosamine:N-acetyl-beta-D-, EC 2.4.1.187
   UDP-N-acetyl-D-mannosamine + Undecaprenyl diphospho N-acetyl-glucosamine <=> UDP + N-Acetyl-beta-D-mannosaminyl-1,4-N-acetyl-D- glucosaminyldiphosphoundecaprenol  (cytosol)

unsaturated, even numbered fatty acid beta-oxidation
1. rxn03874, EC 4.2.1.17
   H2O + Crotonyl-CoA <=> 3-Hydroxybutanoyl-CoA  (cytosol)

Butirosin and neomycin biosynthesis
1. FMNH2:NAD+ oxidoreductase, EC 1.5.1.29
   NADH + FMN + H+ => NAD + FMNH2  (cytosol)
2. FMNH2:NADP+ oxidoreductase, EC 1.5.1.29
   NADPH + FMN + H+ => NADP + FMNH2  (cytosol)

Biosynthesis of ansamycins
1. sedoheptulose-7-phosphate:D-glyceraldehyde-3-phosphate, EC 2.2.1.1
   ribose-5-phosphate + Aminofructose 6-phosphate => Sedoheptulose7-phosphate + Iminoerythrose 4-phosphate  (cytosol)

Tropane, piperidine and pyridine alkaloid biosynthesis
1. carboxylesterase, EC 3.1.1.1
   H2O + Cocaine => H+ + Benzoate + Methyl ecgonine  (cytosol)

adenosylcobalamin biosynthesis II (aerobic)
1. S-adenosyl-L-methionine:precorrin-1 C-methyltransferase, EC 2.1.1.107
   S-Adenosyl-homocysteine + H+ + Precorrin 2 => S-Adenosyl-L-methionine + Precorrin 1  (cytosol)
2. S-adenosyl-L-methionine:uroporphyrinogen-III C-methyltransferase, EC 2.1.1.107
   S-Adenosyl-homocysteine + H+ + Precorrin 1 => S-Adenosyl-L-methionine + UroporphyrinogenIII  (cytosol)

tetrahydropteridine recycling
1. 5,6,7,8-tetrahydropteridine:NADH+ oxidoreductase, EC 1.5.1.34
   NAD + Tetrahydropteridine => NADH + H+ + Dihydropteridine  (cytosol)
2. 5,6,7,8-tetrahydropteridine:NADPH+ oxidoreductase, EC 1.5.1.34
   NADP + Tetrahydropteridine => NADPH + H+ + Dihydropteridine  (cytosol)

long-chain fatty acid activation
1. fatty-acid--CoA ligase (tetradecanoate), EC 6.2.1.3
   ATP + CoA + H+ + Myristic acid => PPi + AMP + Myristoyl-CoA  (cytosol)

N-Glycan biosynthesis
1. GDPmannose:dolichyl-phosphate O-beta-D-mannosyltransferase, EC 2.4.1.83
   GDP-mannose + Dolichyl phosphate <=> GDP + Dolichyl phosphate D-mannose  (cytosol)

Ether lipid metabolism
1. Acetyl-CoA:1-alkyl-sn-glycero-3-phosphate 2-O-acetyltransferase, EC 2.3.1.51
   Acyl-CoA + 1-Alkyl-sn-glycero-3-phosphate => CoA + 2-Acyl-1-alkyl-sn-glycero-3-phosphate  (cytosol)

Glycosphingolipid biosynthesis - ganglio series
1. N-Acetyl-D-galactosaminyl-(N-acetylneuraminyl)-D-galactosyl-D-, EC 3.2.1.52
   H2O + GM2 => N-Acetyl-D-chondrosamine + GM3  (cytosol)

Penicillin and cephalosporin biosynthesis
1. Penicillin hydrolase, EC 3.5.2.6
   H2O + Penam => H+ + Penicilloic acid  (cytosol)

UREA CYCLE
1. rxn07456, EC 6.3.5.5
   2 ATP + NH3 + H2CO3 => 2 ADP + Phosphate + H+ + Carbamoylphosphate  (cytosol)

vancomycin resistance I
1. D-Ala-D-Ala dipeptidase, EC 3.4.13.22, 3.4.17.14
   H2O + Ala-Ala <=> 2 D-Alanine  (cytosol)

Biosynthesis of unsaturated fatty acids
1. rxn07573, EC 1.1.1.-
   NADPH + H+ + 3-Oxostearoyl-CoA => NADP + 3-Hydroxystearoyl-CoA  (cytosol)

Geraniol degradation
1. 3-hydroxy-5-methylhex-4-enoyl-CoA hydro-lyase, EC 4.2.1.17
   H2O + (2E)-5-Methylhexa-2,4-dienoyl-CoA => 3-Hydroxy-5-methylhex-4-enoyl-CoA  (cytosol)

superpathway of cytosolic glycolysis (plants), pyruvate dehydrogenase and TCA cycle
1. 2-Oxogluterate dehydrogenase, EC 1.2.4.2, 1.8.1.4, 2.3.1.61
   NAD + CoA + 2-Oxoglutarate => NADH + CO2 + Succinyl-CoA  (cytosol)

superpathway of fatty acid biosynthesis II (plant)
1. enoyl-[acyl-carrier-protein] reductase (NADH) (n-C16:0), EC 1.3.1.9
   NADH + H+ + (2E)-Hexadecenoyl-[acp] => NAD + Palmitoyl-ACP  (cytosol)

palmitate biosynthesis I (animals and fungi)
1. enoyl-[acyl-carrier-protein] reductase (NADPH) (n-C16:0), EC 1.3.1.10
   NADPH + H+ + (2E)-Hexadecenoyl-[acp] => NADP + Palmitoyl-ACP  (cytosol)

superpathway of branched chain amino acid biosynthesis
1. ketol-acid reductoisomerase (2-Acetolactate), EC 1.1.1.86
   NADPH + H+ + 2-Aceto-2-hydroxybutanoate => NADP + 2,3-Dihydroxy-3-methylvalerate  (cytosol)

spermine and spermidine degradation I
1. Spermidine acetyltransferase, EC 2.3.1.57
   Acetyl-CoA + Spermidine => CoA + H+ + N1-Acetylspermidine  (cytosol)

Arachidonic acid metabolism
1. (5-Glutamyl)-peptide:amino-acid 5-glutamyltransferase, EC 2.3.2.2
   Leukotriene C4 + Amino acid <=> LTD4 + 5-L-Glutamyl amino acid  (cytosol)

Drug metabolism - cytochrome P450
1. Monoethylglycinexylidide amidohydrolase, EC 3.1.1.1
   H2O + Monoethylglycinexylidide <=> H+ + 2,6-DMA + N-Ethylglycine  (cytosol)

ketogluconate metabolism
1. 2-dehydro-L-idonate:NADP+ 5-oxidoreductase, EC 1.1.1.274
   NADP + L-Sorbosonate <=> NADPH + H+ + 2,5-diketo-D-gluconate  (cytosol)

ATP biosynthesis
1. ATP synthase (four protons for one ATP) (periplasm), EC 3.6.3.14, 7.1.2.2
   ADP [cytosol] + Phosphate [cytosol] + 4 H+ [extracellularC] => H2O [cytosol] + ATP [cytosol] + 3 H+ [cytosol]

L-leucine degradation I
1. 4-Methyl-2-oxopentanoate:NAD+ oxidoreductase, EC 1.2.1.25
   ADP + Phosphate + Isovaleryl-CoA => ATP + CoA + Isovaleric acid  (cytosol)